Organism: Erysiphe neolycopersici. Proteins placed by automatic annotation (unreviewed entries).

Other members. Genes: OnM2_028010 (A0A420HZX4), OnM2_011004 (A0A420I656)

Pathway: selenocysteinyl-tRNA(Sec) biosynthesis (aminoacyl-trna biosynthesis) in Erysiphe neolycopersici.
